Organism: Marinifilum breve. Proteins placed by automatic annotation (unreviewed entries).

Sub-pathway: L-glutamate 5-semialdehyde from L-glutamate
Step 1 of 2: glutamate 5-kinase (EC 2.7.2.11). Genes: proB (DF185_05060, A0A2V3ZZZ0)
  L-glutamate + ATP = L-glutamyl 5-phosphate + ADP [RHEA:14877]
Step 2 of 2: glutamate-5-semialdehyde dehydrogenase (EC 1.2.1.41). Genes: proA (DF185_05065, A0A2V4A3V1)
  L-glutamate 5-semialdehyde + phosphate + NADP(+) = L-glutamyl 5-phosphate + NADPH + H(+) [RHEA:19541]

Sub-pathway: L-proline from L-glutamate 5-semialdehyde
Step 1 of 1: pyrroline-5-carboxylate reductase (EC 1.5.1.2). Genes: proC (DF185_14880, A0A2V3ZW97), proC (DF185_01795, A0A2V4A666)
  L-proline + NADP(+) = (S)-1-pyrroline-5-carboxylate + NADPH + 2 H(+) [RHEA:14109]
  L-proline + NAD(+) = (S)-1-pyrroline-5-carboxylate + NADH + 2 H(+) [RHEA:14105]

Not placed at a step:
Other members. Genes: rocD (DF185_15305, A0A2V3ZV31)

Pathway: L-proline biosynthesis (amino-acid biosynthesis) in Marinifilum breve.
